S-adenosyl-L-methionine biosynthesis in Propionicimonas paludicola

Class: Amino-acid biosynthesis. Proteins placed by automatic annotation (unreviewed entries).

Sub-pathway: S-adenosyl-L-methionine from L-methionine
Step 1 of 1: methionine adenosyltransferase (EC 2.5.1.6). Genes: metK (ATK74_1264, A0A2A9CR94)
  L-methionine + ATP + H2O = S-adenosyl-L-methionine + phosphate + diphosphate [RHEA:21080]
